1-deoxy-D-xylulose 5-phosphate biosynthesis in Companilactobacillus farciminis

Class: Metabolic intermediate biosynthesis. Proteins placed by automatic annotation (unreviewed entries).

Other members. Genes: C5L30_001739 (A0A4R5NBJ9)
